Organism: Mucilaginibacter oryzae. Proteins placed by automatic annotation (unreviewed entries).

Member: anhydro-N-acetylmuramic acid kinase (EC 2.7.1.170). Genes: anmK (LX99_04080, A0A316H271)
  1,6-anhydro-N-acetyl-beta-muramate + ATP + H2O = N-acetyl-D-muramate 6-phosphate + ADP + H(+) [RHEA:24952]

Pathway: 1,6-anhydro-N-acetylmuramate degradation (amino-sugar metabolism) in Mucilaginibacter oryzae.
